Carbohydrate-active enzymes of one genome, by CAZy family (locus or protein name [GenBank protein]).
Glycoside Hydrolases (GH) in 57 proteins; GlycosylTransferases (GT) in 38 proteins; Carbohydrate Esterases (CE) in 3 proteins; Carbohydrate-Binding Modules (CBM) in 7 proteins

GH1
  LBCZ_0215 [BAN73383.1]
  LBCZ_2635 [BAN75803.1]
  LBCZ_2640 (fragment) [BAN75808.1]
  LBCZ_0442 [BAN73610.1]
  LBCZ_1956 [BAN75124.1]
  LBCZ_2408 (fragment) [BAN75576.1]
  LBCZ_2410 (fragment) [BAN75578.1]
  LBCZ_2475 [BAN75643.1]
  LBCZ_0965 [BAN74133.1]
GH2
  LBCZ_P1-0009 [BAN75914.1]
  LBCZ_0246 [BAN73414.1]
GH3
  LBCZ_0489 [BAN73657.1]
  LBCZ_0928 [BAN74096.1]
GH13
  LBCZ_1798 [BAN74966.1]
  LBCZ_1875 [BAN75043.1]
  LBCZ_0269 (fragment) [BAN73437.1]
  LBCZ_0410 [BAN73578.1]
  LBCZ_0270 (fragment) [BAN73438.1]
GH15
  LBCZ_2692 [BAN75860.1]
GH18
  LBCZ_2471 (fragment) [BAN75639.1]
  LBCZ_2472 (fragment) [BAN75640.1]
GH20
  LBCZ_0222 [BAN73390.1]
GH23
  LBCZ_2234 [BAN75402.1]
GH25
  LBCZ_0385 [BAN73553.1]
  LBCZ_0830 [BAN73998.1]
  LBCZ_0937 [BAN74105.1]
  LBCZ_1772 [BAN74940.1]
GH25+CBM50
  LBCZ_1346 [BAN74514.1]
  LBCZ_0255 [BAN73423.1]
GH25+CBM50+CBM50
  LBCZ_0674 [BAN73842.1]
  LBCZ_0734 [BAN73902.1]
GH31
  LBCZ_0267 [BAN73435.1]
GH32
  LBCZ_1877 [BAN75045.1]
GH35
  β-1,3-galactosidase (LBCZ_0230) [BAN73398.1]
GH36
  LBCZ_1849 [BAN75017.1]
  LBCZ_0904 (fragment) [BAN74072.1]
  LBCZ_P1-0007 (fragment) [BAN75912.1]
GH38
  LBCZ_2405 (fragment) [BAN75573.1]
  LBCZ_2406 (fragment) [BAN75574.1]
  LBCZ_2478 [BAN75646.1]
GH63
  LBCZ_0251 [BAN73419.1]
GH65
  LBCZ_0846 [BAN74014.1]
GH73
  LBCZ_0975 [BAN74143.1]
GH78
  LBCZ_2168 (fragment) [BAN75336.1]
  LBCZ_2169 (fragment) [BAN75337.1]
GH88
  LBCZ_2494 [BAN75662.1]
GH125
  LBCZ_2477 [BAN75645.1]
GH127
  LBCZ_1149 [BAN74317.1]
GH170
  LBCZ_0059 [BAN73227.1]
  LBCZ_2558 [BAN75726.1]
  LBCZ_1846 [BAN75014.1]
GHnc
  LBCZ_2663 [BAN75831.1]
  LBCZ_0378 [BAN73546.1]
  LBCZ_0666 [BAN73834.1]
  LBCZ_1352 [BAN74520.1]
GT2
  LBCZ_0970 [BAN74138.1]
  LBCZ_0192 [BAN73360.1]
  LBCZ_1780 [BAN74948.1]
  LBCZ_0496 [BAN73664.1]
  LBCZ_0955 [BAN74123.1]
  LBCZ_0141 [BAN73309.1]
  LBCZ_0450 [BAN73618.1]
  LBCZ_1364 [BAN74532.1]
  LBCZ_1768 [BAN74936.1]
  LBCZ_2638 [BAN75806.1]
  LBCZ_1775 (fragment) [BAN74943.1]
  LBCZ_1819 [BAN74987.1]
  LBCZ_1823 [BAN74991.1]
GT4
  LBCZ_2045 [BAN75213.1]
  LBCZ_0679 [BAN73847.1]
  LBCZ_2605 [BAN75773.1]
  LBCZ_1767 [BAN74935.1]
  LBCZ_0678 [BAN73846.1]
  LBCZ_1822 [BAN74990.1]
  LBCZ_2046 [BAN75214.1]
  LBCZ_2201 [BAN75369.1]
  LBCZ_2202 [BAN75370.1]
  LBCZ_2623 [BAN75791.1]
  LBCZ_0961 (fragment) [BAN74129.1]
  LBCZ_0962 (fragment) [BAN74130.1]
GT5
  LBCZ_1800 [BAN74968.1]
GT8
  LBCZ_0899 [BAN74067.1]
  LBCZ_0900 [BAN74068.1]
  LBCZ_0958 [BAN74126.1]
GT28
  LBCZ_1118 [BAN74286.1]
GT32
  LBCZ_1779 [BAN74947.1]
GT35
  LBCZ_1799 [BAN74967.1]
GT51
  LBCZ_1592 [BAN74760.1]
  LBCZ_0589 [BAN73757.1]
  LBCZ_1319 [BAN74487.1]
GT119
  LBCZ_1161 [BAN74329.1]
  LBCZ_1028 [BAN74196.1]
GT122
  LBCZ_1763 [BAN74931.1]
CE4
  LBCZ_1760 [BAN74928.1]
CE9
  LBCZ_0229 [BAN73397.1]
  LBCZ_1664 [BAN74832.1]
CBM34+GH13
  LBCZ_0845 [BAN74013.1]
CBM48+GH13
  LBCZ_1803 (fragment) [BAN74971.1]
CBM50
  LBCZ_1222 [BAN74390.1]

Name of this entry: Lactobacillus casei subsp. casei ATCC 393.